A KEGG organism pathway
Organism: Hymenobacter oligotrophus (Prokaryotes > Bacteria > Bacteroidota > Hymenobacter)
Genes are placed on KEGG's reference pathway by orthology. The organism may not use every step.

## Genes
  recJ (D3Y59_13715): single-stranded-DNA-specific exonuclease RecJ [K07462; EC 3.1.-.-]
  D3Y59_03635: DUF3127 domain-containing protein [K03111]
  ssb (D3Y59_15445): single-stranded DNA-binding protein [K03111]
  D3Y59_13655: DNA replication/repair protein RecF [K03629]
  recO (D3Y59_10355): DNA repair protein RecO [K03584]
  recR (D3Y59_08240): recombination protein RecR [K06187]
  recA (D3Y59_16630): recombinase RecA [K03553]
  polA (D3Y59_14640): DNA polymerase I [K02335; EC 2.7.7.7]
  ruvA (D3Y59_10810): Holliday junction branch migration protein RuvA [K03550]
  ruvB (D3Y59_16795): Holliday junction branch migration DNA helicase RuvB [K03551; EC 5.6.2.4]
  ruvC (D3Y59_06915): crossover junction endodeoxyribonuclease RuvC [K01159; EC 3.1.21.10]
  recG (D3Y59_15435): ATP-dependent DNA helicase RecG [K03655; EC 5.6.2.4]
  D3Y59_17250: DNA polymerase III subunit alpha [K02337; EC 2.7.7.7]
  dnaN (D3Y59_06430): DNA polymerase III subunit beta [K02338; EC 2.7.7.7]
  D3Y59_09870: DNA polymerase III subunit gamma/tau [K02343; EC 2.7.7.7]
  holA (D3Y59_04530): DNA polymerase III subunit delta [K02340; EC 2.7.7.7]
  D3Y59_16895: DNA polymerase III subunit delta [K02341; EC 2.7.7.7]
  D3Y59_00430: hypothetical protein [K02342; EC 2.7.7.7]
  D3Y59_04670: DNA polymerase III subunit epsilon [K02342; EC 2.7.7.7]
  D3Y59_17850: DNA polymerase III [K02342; EC 2.7.7.7]
  priA (D3Y59_00310): primosomal protein N' [K04066; EC 5.6.2.4]

This pathway is Homologous recombination - Hymenobacter oligotrophus.
KEGG pathway hyh03440
Class: Genetic Information Processing > Replication and repair
